Tgif disruption of Shh signaling
Organism: Mus musculus. WikiPathways WP3674.
This pathway was inferred from Homo sapiens pathway WP3674.gpml (WP3674_r117841) with a 100.0% conversion rate.
Classified as: altered Hedgehog signaling pathway; genetic disease; signaling pathway; skeletogenic cell

Mutations in the Sonic Hedgehog (SHH) gene result in HPE in humans and mice, and the Shh pathway is targeted by other mutations that cause holoprosencephaly (HPE). HPE is a severe human genetic disease affecting craniofacial development of children.  The TGIF1 gene maps to the HPE4, and the heterozygous loss of the TGIF1 mutations are associated with HPE, however mouse models have yet to explain how the inhibition of TGIF causes the genetic disease Holoprosencephaly.  Using a conditional Tgif1 allele, Taniguchi, et al. showed that mouse embryos lacking both Tgif1 and the related Tgif2 have HPE-like phenotypes reminiscent of Shh null embryos.

How the pathway is wired:
- Nodal leads to Smad2
- Smad2 inhibits Shh (dashed line)
- Smad2 leads to Gli3 (dashed line)
- Smad2 leads to Fgf8
- Shh inhibits Gli3
- Shh leads to Nkx2-1 (inhibited by Gli3)
- Gli3 inhibits Fgf8
- Fgf8 leads to Foxg1
- Tgif2:Tgif1 complex inhibits Smad2

Members (9): Tgif2, Shh, Nkx2-1, Fgf8, Smad2, Foxg1, Tgif1, Gli3, Nodal

References:
- Taniguchi K et al. (2012) Loss of Tgif function causes holoprosencephaly by disrupting the SHH signaling pathway. PLoS Genet. PMID 22383895